Organism: Sphingopyxis alaskensis RB2256. Proteins placed by automatic annotation (unreviewed entries).

Member: preQ1 synthase (EC 1.7.1.13). Genes: queF (Sala_3063, Q1GNK5)
  7-aminomethyl-7-carbaguanine + 2 NADP(+) = 7-cyano-7-carbaguanine + 2 NADPH + 3 H(+) [RHEA:13409]
Member: epoxyqueuosine reductase (EC 1.17.99.6). Genes: queG (Sala_2868, Q1GP49)
  epoxyqueuosine(34) in tRNA + AH2 = queuosine(34) in tRNA + A + H2O [RHEA:32159]

Pathway: tRNA-queuosine biosynthesis (trna modification) in Sphingopyxis alaskensis RB2256.
